Tetrahydrofolate interconversion in Lactiplantibacillus fabifermentans DSM 21115

Class: One-carbon metabolism. Proteins placed by automatic annotation (unreviewed entries).

Member: glycine hydroxymethyltransferase (EC 2.1.2.1). Genes: glyA (DY78_GL000898, A0A0R2NUD3)
  (6R)-5,10-methylene-5,6,7,8-tetrahydrofolate + glycine + H2O = (6S)-5,6,7,8-tetrahydrofolate + L-serine [RHEA:15481]
Member: formate--tetrahydrofolate ligase (EC 6.3.4.3). Genes: fhs (DY78_GL000415, A0A0R2NMQ5)
  (6S)-5,6,7,8-tetrahydrofolate + formate + ATP = (6R)-10-formyltetrahydrofolate + ADP + phosphate [RHEA:20221]
Member: methylenetetrahydrofolate dehydrogenase (NADP(+)) (EC 1.5.1.5); methenyltetrahydrofolate cyclohydrolase (EC 3.5.4.9). Genes: folD (DY78_GL002975, A0A0R2NPY9)
  (6R)-5,10-methylene-5,6,7,8-tetrahydrofolate + NADP(+) = (6R)-5,10-methenyltetrahydrofolate + NADPH [RHEA:22812]
  (6R)-5,10-methenyltetrahydrofolate + H2O = (6R)-10-formyltetrahydrofolate + H(+) [RHEA:23700]
Other members. Genes: DY78_GL000597 (A0A0R2NM53)
